Organism: Bacillus gaemokensis. Proteins placed by automatic annotation (unreviewed entries).

Sub-pathway: 2-hydroxy-3-oxobutyl phosphate from D-ribulose 5-phosphate
Step 1 of 1: 3,4-dihydroxy-2-butanone-4-phosphate synthase (EC 4.1.99.12); GTP cyclohydrolase II (EC 3.5.4.25). Genes: ribBA (BAGA_02080, A0A073KFL3)
  D-ribulose 5-phosphate = (2S)-2-hydroxy-3-oxobutyl phosphate + formate + H(+) [RHEA:18457]
  GTP + 4 H2O = 2,5-diamino-6-hydroxy-4-(5-phosphoribosylamino)-pyrimidine + formate + 2 phosphate + 3 H(+) [RHEA:23704]

Sub-pathway: 5-amino-6-(D-ribitylamino)uracil from GTP
Step 2 of 4: diaminohydroxyphosphoribosylaminopyrimidine deaminase (EC 3.5.4.26); 5-amino-6-(5-phosphoribosylamino)uracil reductase (EC 1.1.1.193). Genes: BAGA_02070 (A0A073KHZ8)
  2,5-diamino-6-hydroxy-4-(5-phosphoribosylamino)-pyrimidine + H2O + H(+) = 5-amino-6-(5-phospho-D-ribosylamino)uracil + NH4(+) [RHEA:21868]
  5-amino-6-(5-phospho-D-ribitylamino)uracil + NADP(+) = 5-amino-6-(5-phospho-D-ribosylamino)uracil + NADPH + H(+) [RHEA:17845]

Sub-pathway: riboflavin from 2-hydroxy-3-oxobutyl phosphate and 5-amino-6-(D-ribitylamino)uracil
Step 1 of 2: 6,7-dimethyl-8-ribityllumazine synthase (EC 2.5.1.78). Genes: ribH (BAGA_02085, A0A073KHK1)
  (2S)-2-hydroxy-3-oxobutyl phosphate + 5-amino-6-(D-ribitylamino)uracil = 6,7-dimethyl-8-(1-D-ribityl)lumazine + phosphate + 2 H2O + H(+) [RHEA:26152]

Pathway: riboflavin biosynthesis (cofactor biosynthesis) in Bacillus gaemokensis.
